Peptidoglycan biosynthesis in Candidatus Planktophila vernalis

Class: Cell wall biogenesis. Proteins placed by automatic annotation (unreviewed entries).

Member: D-alanine--D-alanine ligase (EC 6.3.2.4). Genes: ddl (A7sIIA15_02695, A0A249KSK5)
  2 D-alanine + ATP = D-alanyl-D-alanine + ADP + phosphate + H(+) [RHEA:11224]
Member: UDP-N-acetylmuramate dehydrogenase (EC 1.3.1.98). Genes: murB (A7sIIA15_00915, A0A249KRN7)
  UDP-N-acetyl-alpha-D-muramate + NADP(+) = UDP-N-acetyl-3-O-(1-carboxyvinyl)-alpha-D-glucosamine + NADPH + H(+) [RHEA:12248]
Member: glutamate racemase (EC 5.1.1.3). Genes: murI (A7sIIA15_01475, A0A249KS20)
  L-glutamate = D-glutamate [RHEA:12813]
Member: UDP-N-acetylmuramoyl-L-alanine--D-glutamate ligase (EC 6.3.2.9). Genes: murD (A7sIIA15_04245, A0A249KTI6)
  UDP-N-acetyl-alpha-D-muramoyl-L-alanine + D-glutamate + ATP = UDP-N-acetyl-alpha-D-muramoyl-L-alanyl-D-glutamate + ADP + phosphate + H(+) [RHEA:16429]
Member: UDP-N-acetylglucosamine 1-carboxyvinyltransferase (EC 2.5.1.7). Genes: murA (A7sIIA15_01675, A0A249KS56)
  phosphoenolpyruvate + UDP-N-acetyl-alpha-D-glucosamine = UDP-N-acetyl-3-O-(1-carboxyvinyl)-alpha-D-glucosamine + phosphate [RHEA:18681]
Member: UDP-N-acetylmuramate--L-alanine ligase (EC 6.3.2.8). Genes: murC (A7sIIA15_04230, A0A249KTH1)
  UDP-N-acetyl-alpha-D-muramate + L-alanine + ATP = UDP-N-acetyl-alpha-D-muramoyl-L-alanine + ADP + phosphate + H(+) [RHEA:23372]
Member: UDP-N-acetylmuramoyl-L-alanyl-D-glutamate--2,6-diaminopimelate ligase (EC 6.3.2.13). Genes: murE (A7sIIA15_04260, A0A249KTE7)
  UDP-N-acetyl-alpha-D-muramoyl-L-alanyl-D-glutamate + meso-2,6-diaminopimelate + ATP = UDP-N-acetyl-alpha-D-muramoyl-L-alanyl-gamma-D-glutamyl-meso-2,6-diaminopimelate + ADP + phosphate + H(+) [RHEA:23676]
Member: UDP-N-acetylmuramoyl-tripeptide--D-alanyl-D-alanine ligase (EC 6.3.2.10). Genes: murF (A7sIIA15_04255, A0A249KTS6)
  D-alanyl-D-alanine + UDP-N-acetyl-alpha-D-muramoyl-L-alanyl-gamma-D-glutamyl-meso-2,6-diaminopimelate + ATP = UDP-N-acetyl-alpha-D-muramoyl-L-alanyl-gamma-D-glutamyl-meso-2,6-diaminopimeloyl-D-alanyl-D-alanine + ADP + phosphate + H(+) [RHEA:28374]
Member: phospho-N-acetylmuramoyl-pentapeptide-transferase (EC 2.7.8.13). Genes: mraY (A7sIIA15_04250, A0A249KTD8)
  UDP-N-acetyl-alpha-D-muramoyl-L-alanyl-gamma-D-glutamyl-meso-2,6-diaminopimeloyl-D-alanyl-D-alanine + di-trans,octa-cis-undecaprenyl phosphate = di-trans,octa-cis-undecaprenyl diphospho-N-acetyl-alpha-D-muramoyl-L-alanyl-D-glutamyl-meso-2,6-diaminopimeloyl-D-alanyl-D-alanine + UMP [RHEA:28386]
Member: undecaprenyldiphospho-muramoylpentapeptide beta-N-acetylglucosaminyltransferase (EC 2.4.1.227). Genes: murG (A7sIIA15_04235, A0A249KTP0)
  di-trans,octa-cis-undecaprenyl diphospho-N-acetyl-alpha-D-muramoyl-L-alanyl-D-glutamyl-meso-2,6-diaminopimeloyl-D-alanyl-D-alanine + UDP-N-acetyl-alpha-D-glucosamine = di-trans,octa-cis-undecaprenyl diphospho-[N-acetyl-alpha-D-glucosaminyl-(1->4)]-N-acetyl-alpha-D-muramoyl-L-alanyl-D-glutamyl-meso-2,6-diaminopimeloyl-D-alanyl-D-alanine + UDP + H(+) [RHEA:31227]
